2-deoxy-D-ribose 1-phosphate degradation in Flavihumibacter solisilvae

Class: Carbohydrate degradation. Proteins placed by automatic annotation (unreviewed entries).

Sub-pathway: D-glyceraldehyde 3-phosphate and acetaldehyde from 2-deoxy-alpha-D-ribose 1-phosphate
Step 2 of 2: deoxyribose-phosphate aldolase (EC 4.1.2.4). Genes: deoC (OI18_22660, A0A0C1IJT7)
  2-deoxy-D-ribose 5-phosphate = D-glyceraldehyde 3-phosphate + acetaldehyde [RHEA:12821]
